gallate degradation III (anaerobic)

Organism: Sorghum bicolor
Source: SorghumCyc 1.0.1 (computationally predicted pathway/genome database)

Identifier: P3-PWY
Pathway class: Aromatic compounds
Expected taxonomic range: Firmicutes
Evidence: computational

Reaction steps:
1. gallate => CO2 + pyrogallol (EC 4.1.1.59; GALLATE-DECARBOXYLASE-RXN)
   no enzyme is linked to this step in the database
2. 1,2,3,5-tetrahydroxybenzene + pyrogallol => 1,2,3,5-tetrahydroxybenzene + phloroglucinol (EC 1.97.1.2; 1.97.1.2-RXN)
   no enzyme is linked to this step in the database
3. phloroglucinol + NADPH => dihydrophloroglucinol + NADP+ (EC 1.3.1.57; R5-RXN)
   no enzyme is linked to this step in the database
4. dihydrophloroglucinol + OH- => 3-hydroxy-5-oxohexanoate (EC 3.7.1.-; R6-RXN)
   no enzyme is linked to this step in the database
5. 3-hydroxy-5-oxohexanoate + acetyl-CoA => 3-hydroxy-5- oxohexanoyl-CoA + acetate (EC 2.8.3.-; R8-RXN)
   no enzyme is linked to this step in the database
6. 3-hydroxy-5- oxohexanoyl-CoA + coenzyme A => 3-hydroxybutyryl-CoA + acetyl-CoA (EC 2.3.1.-; R7-RXN)
   no enzyme is linked to this step in the database
7. 3-hydroxybutyryl-CoA => crotonyl-CoA + H2O (EC 4.2.1.17; R9-RXN)
   enzyme: peroxisomal fatty acid beta-oxidation multifunctional protein, putative, expressed, encoded by Sb03g013790.1 (SB03G013790.1), Sb03g013790.2 (SB03G013790.2), Sb03g013790.3 (SB03G013790.3), Sb09g017970.1 (SB09G017970.1), Sb04g010370.1 (SB04G010370.1)
   enzyme: enoyl-CoA hydratase, encoded by Sb04g033140.1 (SB04G033140.1), Sb04g033130.1 (SB04G033130.1), Sb03g044410.1 (SB03G044410.1)
8. crotonyl-CoA + a reduced acceptor => butyryl-CoA + an acceptor (EC 1.3.99.2; R22-RXN)
   no enzyme is linked to this step in the database
9. phosphate + acetyl-CoA => acetylphosphate + coenzyme A (EC 2.3.1.8; PHOSACETYLTRANS-RXN)
   no enzyme is linked to this step in the database
   follows step 11
10. ADP + acetylphosphate => ATP + acetate (EC 2.7.2.1; ACETATEKIN-RXN)
   no enzyme is linked to this step in the database
11. butyryl-CoA + acetate => butyrate + acetyl-CoA (EC 2.8.3.8; R11-RXN)
   no enzyme is linked to this step in the database
   follows step 8
12. NADP+ + formate => NADPH + CO2 (EC 1.2.1.43; FORMATE-DEHYDROGENASE-(NADP+)-RXN)
   no enzyme is linked to this step in the database

Genes (8): Sb03g013790.1, Sb03g013790.2, Sb03g013790.3, Sb04g033140.1, Sb04g033130.1, Sb03g044410.1, Sb09g017970.1, Sb04g010370.1
